MapMan bin: Cellular respiration > pyruvate oxidation
Species: Marchantia polymorpha
Database: MapMan bin assignment (PLAZA 5.0)
Identifier: 2.2
Parent bin: Cellular respiration
Child terms with annotated genes: Cellular respiration > pyruvate oxidation > mitochondrial pyruvate dehydrogenase complex (7)

Cellular respiration > pyruvate oxidation > mitochondrial pyruvate dehydrogenase complex (7):
- Mapoly0105s0021
- Mapoly0036s0100
- Mapoly0001s0327
- Mapoly0083s0076
- Mapoly0183s0013
- Mapoly0014s0063
- Mapoly0047s0028
